A KEGG organism pathway
Organism: Allostella vacuolata (Prokaryotes > Bacteria > Alphaproteobacteria > Allostella)
Genes are placed on KEGG's reference pathway by orthology. The organism may not use every step.

Reaction sequence 1:
(1) L-Aspartate => 4-Phospho-L-aspartate. ATP + L-Aspartate <=> ADP + 4-Phospho-L-aspartate (R00480, EC 2.7.2.4). Catalysed by aspartate kinase: STVA_09800.
(2) 4-Phospho-L-aspartate => L-Aspartate 4-semialdehyde. L-Aspartate 4-semialdehyde + Orthophosphate + NADP+ <=> 4-Phospho-L-aspartate + NADPH + H+ (R02291, EC 1.2.1.11). Catalysed by aspartate-semialdehyde dehydrogenase: asd_1 (STVA_43150), asd_2 (STVA_50240).
(3) L-Aspartate 4-semialdehyde => (2S,4S)-4-Hydroxy-2,3,4,5-tetrahydrodipicolinate. L-Aspartate 4-semialdehyde + Pyruvate <=> (2S,4S)-4-Hydroxy-2,3,4,5-tetrahydrodipicolinate + H2O (R10147, EC 4.3.3.7). Catalysed by 4-hydroxy-tetrahydrodipicolinate synthase: STVA_11550, dapA_1 (STVA_11580), dapA_2 (STVA_16240), STVA_30990, STVA_31000, STVA_36470.
(4) (2S,4S)-4-Hydroxy-2,3,4,5-tetrahydrodipicolinate => 2,3,4,5-Tetrahydrodipicolinate. 2,3,4,5-Tetrahydrodipicolinate + NAD+ + H2O <=> (2S,4S)-4-Hydroxy-2,3,4,5-tetrahydrodipicolinate + NADH + H+ (R04198, EC 1.17.1.8). Catalysed by 4-hydroxy-tetrahydrodipicolinate reductase: dapB (STVA_03220). Alternatively: 2,3,4,5-Tetrahydrodipicolinate + NADP+ + H2O <=> (2S,4S)-4-Hydroxy-2,3,4,5-tetrahydrodipicolinate + NADPH + H+ (R04199, EC 1.17.1.8). Catalysed by 4-hydroxy-tetrahydrodipicolinate reductase: dapB.
(5) 2,3,4,5-Tetrahydrodipicolinate => N-Succinyl-2-L-amino-6-oxoheptanedioate. Succinyl-CoA + 2,3,4,5-Tetrahydrodipicolinate + H2O <=> CoA + N-Succinyl-2-L-amino-6-oxoheptanedioate (R04365, EC 2.3.1.117). Catalysed by 2,3,4,5-tetrahydropyridine-2,6-dicarboxylate N-succinyltransferase: dapD (STVA_47350).
(6) N-Succinyl-2-L-amino-6-oxoheptanedioate <=> N-Succinyl-LL-2,6-diaminoheptanedioate. N-Succinyl-LL-2,6-diaminoheptanedioate + 2-Oxoglutarate <=> N-Succinyl-2-L-amino-6-oxoheptanedioate + L-Glutamate (R04475, EC 2.6.1.17). Catalysed by acetylornithine/N-succinyldiaminopimelate aminotransferase: argD (STVA_02980); N-succinyldiaminopimelate aminotransferase: STVA_19540.
(7) N-Succinyl-LL-2,6-diaminoheptanedioate => LL-2,6-Diaminoheptanedioate. N-Succinyl-LL-2,6-diaminoheptanedioate + H2O <=> Succinate + LL-2,6-Diaminoheptanedioate (R02734, EC 3.5.1.18). Catalysed by succinyl-diaminopimelate desuccinylase: STVA_20770, STVA_21340, STVA_21450, STVA_29990, dapE (STVA_47340).
(8) LL-2,6-Diaminoheptanedioate <=> meso-2,6-Diaminoheptanedioate (R02735, EC 5.1.1.7). Catalysed by diaminopimelate epimerase: dapF (STVA_54400).
(9) meso-2,6-Diaminoheptanedioate => L-Lysine. meso-2,6-Diaminoheptanedioate <=> L-Lysine + CO2 (R00451, EC 4.1.1.20). Catalysed by diaminopimelate decarboxylase: lysA (STVA_02260).

Further reactions:
  meso-2,6-Diaminoheptanedioate => UDP-N-acetylmuramoyl-L-alanyl-gamma-D-glutamyl-meso-2,6-diaminopimelate. ATP + UDP-N-acetylmuramoyl-L-alanyl-D-glutamate + meso-2,6-Diaminoheptanedioate <=> ADP + Orthophosphate + UDP-N-acetylmuramoyl-L-alanyl-gamma-D-glutamyl-meso-2,6-diaminopimelate (R02788, EC 6.3.2.13). Catalysed by UDP-N-acetylmuramoyl-L-alanyl-D-glutamate--2,6-diaminopimelate ligase: murE (STVA_42440).
  UDP-N-acetylmuramoyl-L-alanyl-gamma-D-glutamyl-meso-2,6-diaminopimelate => UDP-N-acetylmuramoyl-L-alanyl-D-glutamyl-6-carboxy-L-lysyl-D-alanyl-D-alanine. ATP + UDP-N-acetylmuramoyl-L-alanyl-gamma-D-glutamyl-meso-2,6-diaminopimelate + D-Alanyl-D-alanine <=> ADP + Orthophosphate + UDP-N-acetylmuramoyl-L-alanyl-D-glutamyl-6-carboxy-L-lysyl-D-alanyl-D-alanine (R04617, EC 6.3.2.10). Catalysed by UDP-N-acetylmuramoyl-tripeptide--D-alanyl-D-alanine ligase: murF (STVA_42450).
  L-Homoserine <=> L-Aspartate 4-semialdehyde. L-Homoserine + NAD+ <=> L-Aspartate 4-semialdehyde + NADH + H+ (R01773, EC 1.1.1.3). Catalysed by homoserine dehydrogenase: STVA_27590.
  L-Homoserine <=> L-Aspartate 4-semialdehyde. L-Homoserine + NADP+ <=> L-Aspartate 4-semialdehyde + NADPH + H+ (R01775, EC 1.1.1.3). Catalysed by homoserine dehydrogenase: STVA_27590.

Compounds on the reference map, across all species:
Acetyl-CoA; 2-Oxoglutarate; L-Lysine; L-Aspartate; L-Homoserine; 2-Oxoadipate; L-Aspartate 4-semialdehyde; N6-(L-1,3-Dicarboxypropyl)-L-lysine; LL-2,6-Diaminoheptanedioate; meso-2,6-Diaminoheptanedioate; L-2-Aminoadipate; (R)-2-Hydroxybutane-1,2,4-tricarboxylate; 4-Phospho-L-aspartate; L-2-Amino-6-oxoheptanedioate; 2,3,4,5-Tetrahydrodipicolinate; (Z)-But-1-ene-1,2,4-tricarboxylate; L-2-Aminoadipate 6-semialdehyde; N6-Acetyl-LL-2,6-diaminoheptanedioate; N-Succinyl-LL-2,6-diaminoheptanedioate; N-Succinyl-2-L-amino-6-oxoheptanedioate; UDP-N-acetylmuramoyl-L-alanyl-gamma-D-glutamyl-meso-2,6-diaminopimelate; UDP-N-acetylmuramoyl-L-alanyl-D-glutamyl-6-carboxy-L-lysyl-D-alanyl-D-alanine; alpha-Aminoadipoyl-S-acyl enzyme; N-Acetyl-L-2-amino-6-oxopimelate; L-2-Aminoadipate adenylate; Homoisocitrate; L-Pyrrolysine; LysW-gamma-L-alpha-aminoadipate; LysW-gamma-L-alpha-aminoadipyl 6-phosphate; LysW-gamma-L-alpha-aminoadipate 6-semialdehyde; LysW-gamma-L-lysine; (2S,4S)-4-Hydroxy-2,3,4,5-tetrahydrodipicolinate; (2R,3R)-3-Methylornithine; (2R,3R)-3-Methylornithinyl-N6-lysine; (2R,3R)-3-Methylglutamyl-5-semialdehyde-N6-lysine

Name of this pathway: Lysine biosynthesis - Allostella vacuolata
KEGG pathway svc00300
Class: Metabolism > Amino acid metabolism

Modules complete in this genome:
  Lysine biosynthesis, succinyl-DAP pathway, aspartate => lysine (M00016)

Related pathways:
  Glycolysis / Gluconeogenesis; Citrate cycle (TCA cycle); Alanine, aspartate and glutamate metabolism; Glycine, serine and threonine metabolism; Lysine degradation; Peptidoglycan biosynthesis; Pyruvate metabolism
